Pathway: DNA replication - Kerstersia gyiorum
KEGG pathway kgy03030
Organism: Kerstersia gyiorum (Prokaryotes > Bacteria > Betaproteobacteria > Kerstersia)
Projected from a reference pathway through KEGG orthologs, so not all of it need apply to this organism.
Class: Genetic Information Processing > Replication and repair

A complex network of interacting proteins and enzymes is required for DNA replication. Generally, DNA replication follows a multistep enzymatic pathway. At the DNA replication fork, a DNA helicase (DnaB or MCM complex) precedes the DNA synthetic machinery and unwinds the duplex parental DNA in cooperation with the SSB or RPA. On the leading strand, replication occurs continuously in a 5 to 3 direction, whereas on the lagging strand, DNA replication occurs discontinuously by synthesis and joining of short Okazaki fragments. In prokaryotes, the leading strand replication apparatus consists of a DNA polymerase (pol III core), a sliding clamp (beta), and a clamp loader (gamma delta complex). The DNA primase (DnaG) is needed to form RNA primers. Normally, during replication of the lagging-strand DNA template, an RNA primer is removed either by an RNase H or by the 5 to 3 exonuclease activity of DNA pol I, and the DNA ligase joins the Okazaki fragments. In eukaryotes, three DNA polymerases (alpha, delta, and epsilon) have been identified. DNA primase forms a permanent complex with DNA polymerase alpha. PCNA and RFC function as a clamp and a clamp loader. FEN 1 and RNase H1 remove the RNA from the Okazaki fragments and DNA ligase I joins the DNA.

Genes:
- EHF36_15450: DNA polymerase III subunit epsilon [K02342; EC 2.7.7.7]
- EHF36_11210: DNA polymerase III subunit alpha [K02337; EC 2.7.7.7]
- EHF36_11730: DNA polymerase III subunit gamma/tau [K02343; EC 2.7.7.7]
- holB (EHF36_08720): DNA polymerase III subunit delta' [K02341; EC 2.7.7.7]
- EHF36_13365: DNA polymerase III subunit delta [K02340; EC 2.7.7.7]
- EHF36_13490: DNA polymerase III subunit chi [K02339; EC 2.7.7.7]
- EHF36_00145: DNA polymerase III subunit beta [K02338; EC 2.7.7.7]
- dnaB (EHF36_10255): replicative DNA helicase [K02314; EC 5.6.2.3]
- EHF36_10990: replicative DNA helicase [K02314; EC 5.6.2.3]
- EHF36_05720: DNA primase [K02316; EC 2.7.7.101]
- ssb (EHF36_16115): single-stranded DNA-binding protein [K03111]
- EHF36_15455: ribonuclease HI [K03469; EC 3.1.26.4]
- EHF36_08635: ribonuclease HII [K03470; EC 3.1.26.4]
- polA (EHF36_05380): DNA polymerase I [K02335; EC 2.7.7.7]
- ligA (EHF36_14010): NAD-dependent DNA ligase LigA [K01972; EC 6.5.1.2]
